Iron-sulfur cluster biosynthesis in Adhaeribacter rhizoryzae

Class: Cofactor biosynthesis. Proteins placed by automatic annotation (unreviewed entries).

Member: cysteine desulfurase (EC 2.8.1.7). Genes: iscS (F0145_04350, A0A5M6DRD0)
  (sulfur carrier)-H + L-cysteine = (sulfur carrier)-SH + L-alanine [RHEA:43892]
